L-lysine degradation via saccharopine pathway in Halovulum marinum

Class: Amino-acid degradation. Proteins placed by automatic annotation (unreviewed entries).

Sub-pathway: glutaryl-CoA from L-lysine
Step 6 of 6: dihydrolipoyllysine-residue succinyltransferase (EC 2.3.1.61). Genes: odhB (GE300_08150, A0A6L5YZ84)
  N(6)-[(R)-dihydrolipoyl]-L-lysyl-[protein] + succinyl-CoA = N(6)-[(R)-S(8)-succinyldihydrolipoyl]-L-lysyl-[protein] + CoA [RHEA:15213]
